2572088.3 (emmamglass/ProbioticsAndWomensHealth): Fatty acid biosynthesis
Organism: Candidatus Nanosynbacter featherlites
7 reactions and 1 gene.
The model file names no subsystems; reactions are grouped by the subsystem or pathway that their identifiers have in BiGG, VMH, KEGG or MetaCyc, so a group may be only a fragment of its pathway.
Gene identifiers with a prefix, such as sgn:SGRA_2894, appear to be sequence matches in KEGG and can belong to other species.

reaction | equation | compartment | EC | gene rule | PMID
rxn31257_c: (3R)-3-Hydroxypalmitoyl-[acyl-carrier-protein]:NADP+ oxidoreductase | R-3-hydroxypalmitoyl-acyl-carrierprotein- + NADP + 2 H+ <=> 3-oxohexadecanoyl-acp + NADPH | cytosol | 1.1.1.100, 2.3.1.85, 2.3.1.86 | sgn:SGRA_2894 | -
rxn38489_c: 3-Oxo-Dodecanoyl-[Acyl-Carrier Protein] Reductase | D-3-Hydroxydodecanoyl-[acp] + NADP <=> 3-oxododecanoyl-acp + NADPH | cytosol | 1.1.1.100, 2.3.1.85, 2.3.1.86 | sgn:SGRA_2894 | -
rxn31255_c: (3R)-3-Hydroxydecanoyl-[acyl-carrier-protein]:NADP+ oxidoreductase | (R)-3-Hydroxydecanoyl-[acyl-carrier protein] + NADP <=> 3-oxodecanoyl-acp + NADPH + H+ | cytosol | 1.1.1.100, 2.3.1.85, 2.3.1.86 | sgn:SGRA_2894 | -
rxn31254_c: (3R)-3-Hydroxybutanoyl-[acyl-carrier protein]:NADP+ oxidoreductase | (R)-3-Hydroxybutanoyl-[acyl-carrier protein] + NADP <=> Acetoacetyl-ACP + NADPH | cytosol | 1.1.1.100, 2.3.1.85, 2.3.1.86 | sgn:SGRA_2894 | -
rxn38492_c: 3-Oxo-Meristoyl-[Acyl-Carrier Protein] Reductase | HMA + NADP <=> 3-oxotetradecanoyl-acp + NADPH | cytosol | 1.1.1.100, 2.3.1.85, 2.3.1.86 | sgn:SGRA_2894 | -
rxn31256_c: (3R)-3-Hydroxyoctanoyl-[acyl-carrier-protein]:NADP+ oxidoreductase | (R)-3-Hydroxyoctanoyl-[acyl-carrier protein] + NADP <=> 3-oxooctanoyl-acp + NADPH + H+ | cytosol | 1.1.1.100, 2.3.1.85, 2.3.1.86 | sgn:SGRA_2894 | -
rxn38484_c: 3-Hydroxyhexanoyl-[Acyl-Carrier Protein] Reductase | D-3-Hydroxyhexanoyl-[acp] + NADP <=> 3-Oxohexanoyl-[acp] + NADPH | cytosol | 1.1.1.100, 2.3.1.85, 2.3.1.86 | sgn:SGRA_2894 | -